Paraburkholderia_fungorum_MAG_06_testmultiplegenomes (TheMEMOLab/SalmonMicrobialGenomeAtlas_SMGA): Ubiquinone and other terpenoid-quinone biosynthesis
Organism: Paraburkholderia fungorum
19 reactions and 6 genes.

reaction | equation | compartment | EC | gene rule | PMID
oxidoreductase | 2-Octaprenyl-3-methyl-6-methoxy-1,4-benzoquinone + Nicotinamide adenine dinucleotide phosphate - reduced + O2 -> Water + Nicotinamide adenine dinucleotide phosphate + 2-Octaprenyl-3-methyl-5-hydroxy-6-methoxy-1,4-benzoquinone | cytosol | - | - | -
3-demethylubiquinone-9 3-o-methyltransferase | S-Adenosyl-L-methionine + 2-Octaprenyl-3-methyl-5-hydroxy-6-methoxy-1,4-benzoquinone <-> S-Adenosyl-L-homocysteine + Ubiquinone-8 | cytosol | - | Paraburkholderia_fungorum_MAG_06__testmultiplegenomes.RAST.CDS.2350 or Paraburkholderia_fungorum_MAG_06__testmultiplegenomes.RAST.CDS.2350 | -
S-adenosylmethione:2-demthylmenaquinone methyltransferase (menaquinone 8) | 2-Demethylmenaquinone 8 + S-Adenosyl-L-methionine -> S-Adenosyl-L-homocysteine + proton + Menaquinone 8 | cytosol | - | - | -
Hydroxybenzoate octaprenyltransferase | 4-hydroxybenzoate + all-trans-Octaprenyl diphosphate -> 3-Octaprenyl-4-hydroxybenzoate + Diphosphate | cytosol | 2.5.1.39 | Paraburkholderia_fungorum_MAG_06__testmultiplegenomes.RAST.CDS.1017 | -
Octaprenyl-hydroxybenzoate decarboxylase | 3-Octaprenyl-4-hydroxybenzoate + proton -> 2-Octaprenylphenol + Carbon dioxide | cytosol | 4.1.1.98 | Paraburkholderia_fungorum_MAG_06__testmultiplegenomes.RAST.CDS.1850 | -
R04987 | 2-Octaprenylphenol + proton + Nicotinamide adenine dinucleotide phosphate - reduced + O2 -> 2-Octaprenyl-6-hydroxyphenol + Water + Nicotinamide adenine dinucleotide phosphate | cytosol | - | Paraburkholderia_fungorum_MAG_06__testmultiplegenomes.RAST.CDS.1243 | -
2-octaprenyl-6-hydroxyphenol methylase | 2-Octaprenyl-6-hydroxyphenol + S-Adenosyl-L-methionine -> 2-Octaprenyl-6-methoxyphenol + S-Adenosyl-L-homocysteine + proton | cytosol | 2.1.1.222 | Paraburkholderia_fungorum_MAG_06__testmultiplegenomes.RAST.CDS.2350 or Paraburkholderia_fungorum_MAG_06__testmultiplegenomes.RAST.CDS.2350 | -
2-octaprenyl-6-methoxyphenol hydroxylase (anaerobic) | 2-Octaprenyl-6-methoxyphenol + 2 ATP + 3 Water + Nicotinamide adenine dinucleotide -> 2-Octaprenyl-6-methoxy-1,4-benzoquinol + 2 ADP + 3 proton + Nicotinamide adenine dinucleotide - reduced + 2 hydrogenphosphate | cytosol | - | - | -
2-Octaprenyl-6-methoxy-benzoquinol methylase | 2-Octaprenyl-6-methoxy-1,4-benzoquinol + S-Adenosyl-L-methionine -> 2-Octaprenyl-3-methyl-6-methoxy- 1,4-benzoquinol + S-Adenosyl-L-homocysteine + proton | cytosol | 2.1.1.201 | Paraburkholderia_fungorum_MAG_06__testmultiplegenomes.RAST.CDS.1098 | -
2-Octaprenyl-3-methyl-6-methoxy-1,4-benzoquinol hydroxylase (anaerobic) | 2-Octaprenyl-3-methyl-6-methoxy- 1,4-benzoquinol + 2 ATP + 3 Water + Nicotinamide adenine dinucleotide -> 2-Octaprenyl-3-methyl-5-hydroxy-6-methoxy-1,4-benzoquinol + 2 ADP + 3 proton + Nicotinamide adenine dinucleotide - reduced + 2 hydrogenphosphate | cytosol | - | - | -
3-Dimethylubiquinonol 3-methyltransferase | 2-Octaprenyl-3-methyl-5-hydroxy-6-methoxy-1,4-benzoquinol + S-Adenosyl-L-methionine -> S-Adenosyl-L-homocysteine + proton + Ubiquinol-8 | cytosol | 2.1.1.64 | Paraburkholderia_fungorum_MAG_06__testmultiplegenomes.RAST.CDS.2350 | -
rxn03396 | 2-Octaprenyl-6-methoxyphenol + Nicotinamide adenine dinucleotide phosphate - reduced + O2 -> 2-Octaprenyl-6-methoxy-1,4-benzoquinone + Water + proton + Nicotinamide adenine dinucleotide phosphate | cytosol | - | Paraburkholderia_fungorum_MAG_06__testmultiplegenomes.RAST.CDS.1417 | -
2-Octaprenylphenol hydroxylase (anaerobic) | 2-Octaprenylphenol + 2 ATP + 3 Water + Nicotinamide adenine dinucleotide -> 2-Octaprenyl-6-hydroxyphenol + 2 ADP + 3 proton + Nicotinamide adenine dinucleotide - reduced + 2 hydrogenphosphate | cytosol | - | - | -
isochorismate synthase | chorismate <-> Isochorismate | cytosol | 5.4.4.2 | - | -
2 succinyl 6 hydroxy 2 4 cyclohexadiene 1 carboxylate synthase | 2-Oxoglutarate + proton + Isochorismate <-> 2-Succinyl-6-hydroxy-2,4-cyclohexadiene-1-carboxylate + Carbon dioxide + Pyruvate | cytosol | - | - | -
O-succinylbenzoate-CoA synthase | 2-Succinyl-6-hydroxy-2,4-cyclohexadiene-1-carboxylate -> Water + o-Succinylbenzoate | cytosol | 4.2.1.113 | - | -
o-succinylbenzoate-CoA ligase | ATP + Coenzyme A + o-Succinylbenzoate -> AMP + Diphosphate + O-Succinylbenzoyl-CoA | cytosol | 6.2.1.26 | - | -
naphthoate synthase | O-Succinylbenzoyl-CoA -> Coenzyme A + 1,4-Dihydroxy-2-naphthoate | cytosol | 4.1.3.36 | - | -
1,4-dihydroxy-2-naphthoate octaprenyltransferase | 1,4-Dihydroxy-2-naphthoate + proton + all-trans-Octaprenyl diphosphate -> 2-Demethylmenaquinol 8 + Carbon dioxide + Diphosphate | cytosol | 2.5.1.74 | - | -